Phosphatidylethanolamine biosynthesis in Gluconobacter roseus NBRC 3990

Class: Phospholipid metabolism. Proteins placed by automatic annotation (unreviewed entries).

Sub-pathway: phosphatidylethanolamine from CDP-diacylglycerol
Step 2 of 2: phosphatidylserine decarboxylase (EC 4.1.1.65). Genes: psd (GRO01_23590, A0A4Y3M8D0)
  a 1,2-diacyl-sn-glycero-3-phospho-L-serine + H(+) = a 1,2-diacyl-sn-glycero-3-phosphoethanolamine + CO2 [RHEA:20828]
